Pyruvate metabolism in Lysobacter defluvii IMMIB APB 9 DSM 18482
Subsystem of EMBL GEMs Lysobacter defluvii IMMIB APB 9 DSM 18482, a genome-scale metabolic model of Lysobacter defluvii IMMIB APB 9 DSM 18482. It holds 9 reactions and 9 genes.
The model file names no subsystems; reactions are grouped by the subsystem or pathway that their identifiers have in BiGG, VMH, KEGG or MetaCyc, so a group may be only a fragment of its pathway.

reaction | equation | compartment | EC | gene rule | PMID
Acetate kinase | Acetate + ATP ⇌ Acetyl phosphate + ADP | cytosol | 2.7.2.15 | WP_052106768.1 or WP_081677751.1 | -
Acetyl-CoA synthetase | Acetate + ATP + CoA → Acetyl-CoA + AMP + Diphosphate | cytosol | 6.2.1.1 | WP_027069389.1 | -
Succinyl-CoA:acetate CoA transferase | Acetate + Succinyl-CoA ⇌ Acetyl-CoA + Succinate | cytosol | 2.8.3.18 | WP_027069119.1 | -
Alcohol dehydrogenase (ethanol) | Ethanol + NAD+ ⇌ Acetaldehyde + H+ + NADH | cytosol | 1.1.1.71 | WP_027068766.1 or WP_027069943.1 | -
Aldose reductase (acetol) | Acetol + H+ + NADPH → (S)-Propane-1,2-diol + NADP+ | cytosol | - | - | -
D-Lactaldehyde NAD+ oxidoreductase (glutathione-formylating) | Reduced glutathione + D-Lactaldehyde + NAD+ ⇌ H+ + (R)-S-Lactoylglutathione + NADH | cytosol | - | WP_027069943.1 | -
Sodium transport out via ABC system | ATP [cytosol] + H2O [cytosol] + Sodium [cytosol] → ADP [cytosol] + H+ [cytosol] + Phosphate [cytosol] + Sodium [extracellular space] | several | 3.6.3.15, 3.6.3.7 | WP_027070408.1 and WP_036137326.1 | -
Oxaloacetate decarboxylase | H+ + Oxaloacetate → CO2 + Pyruvate | cytosol | 4.1.1.3 | WP_036137112.1 | -
Pyruvate Oxidase (2) | H+ + H2O + 1.5 O2 + Phosphate + Pyruvate → Acetyl phosphate + CO2 + 2 Hydrogen peroxide | cytosol | - | - | -